EMBL GEMs Haloechinothrix alba DSM 45207: Transport
Organism: Haloechinothrix alba DSM 45207
47 reactions and 40 genes.
The model file names no subsystems; reactions are grouped by the subsystem or pathway that their identifiers have in BiGG, VMH, KEGG or MetaCyc, so a group may be only a fragment of its pathway.

1. 2 Phosphoglycolate transport inout via proton symport
   H+ [extracellular space] + 2-Phosphoglycolate [extracellular space] ⇌ 2-Phosphoglycolate [cytosol] + H+ [cytosol]

2. ACYSBMNt
   Acetyl-cystine-bimane [cytosol] ⇌ Acetyl-cystine-bimane [extracellular space]

3. L-arabinose transport via proton symport
   L-Arabinose [extracellular space] + H+ [extracellular space] ⇌ L-Arabinose [cytosol] + H+ [cytosol]

4. BMNt
   Bimane [cytosol] ⇌ Bimane [extracellular space]

5. Cadmium transport out via ABC system, EC 3.6.3.46
   ATP [cytosol] + Cadmium [cytosol] + H2O [cytosol] → ADP [cytosol] + H+ [cytosol] + Phosphate [cytosol] + Cadmium [extracellular space]
   Genes: WP_089303104.1

6. Cobalt (Co+2) transport via diffusion (extracellular to cytoplasm)
   Co2+ [cytosol] ⇌ Co2+ [extracellular space]

7. Copper export via ATPase, EC 3.6.3.4
   ATP [cytosol] + Cu2+ [cytosol] + H2O [cytosol] → ADP [cytosol] + H+ [cytosol] + Phosphate [cytosol] + Cu2+ [extracellular space]
   Genes: WP_089301076.1 or WP_089302837.1

8. D-alanine transport via proton symport
   D-Alanine [extracellular space] + H+ [extracellular space] ⇌ D-Alanine [cytosol] + H+ [cytosol]
   Genes: WP_089301194.1

9. Dodecanoate transport via proton symport
   Dodecanoate (n-C12:0) [periplasm] + H+ [periplasm] → Dodecanoate (n-C12:0) [cytosol] + H+ [cytosol]
   Genes: WP_089302531.1

10. Dihydroxyacetone transport via facilitated diffusion
   Dihydroxyacetone [extracellular space] ⇌ Dihydroxyacetone [cytosol]

11. D-serine transport via proton symport
   H+ [extracellular space] + D-Serine [extracellular space] ⇌ H+ [cytosol] + D-Serine [cytosol]
   Genes: WP_089301194.1

12. Iron (II) transport via ABC system
   ATP [cytosol] + H2O [cytosol] + Fe2+ [extracellular space] → ADP [cytosol] + Fe2+ [cytosol] + H+ [cytosol] + Phosphate [cytosol]
   Genes: WP_089301692.1

13. Formate transport in via proton symport
   Formate [extracellular space] + H+ [extracellular space] → Formate [cytosol] + H+ [cytosol]
   Genes: WP_089303052.1

14. D-galactonate transport via proton symport, reversible
   D-Galactonate [extracellular space] + H+ [extracellular space] ⇌ D-Galactonate [cytosol] + H+ [cytosol]
   Genes: WP_089300678.1

15. L-glutamine transport via ABC system, EC 3.6.3.21
   ATP [cytosol] + H2O [cytosol] + L-Glutamine [extracellular space] → ADP [cytosol] + L-Glutamine [cytosol] + H+ [cytosol] + Phosphate [cytosol]
   Genes: (WP_089299386.1 and WP_089299636.1 and WP_089301525.1) or (WP_089300589.1 and WP_089301317.1 and WP_089301319.1)

16. L-glutamate transport via ABC system, EC 3.6.3.21
   ATP [cytosol] + H2O [cytosol] + L-Glutamate [extracellular space] → ADP [cytosol] + L-Glutamate [cytosol] + H+ [cytosol] + Phosphate [cytosol]
   Genes: WP_089299636.1 and WP_089301524.1

17. Glycine betaine transport via ABC system
   ATP [cytosol] + H2O [cytosol] + Glycine betaine [extracellular space] → ADP [cytosol] + Glycine betaine [cytosol] + H+ [cytosol] + Phosphate [cytosol]
   Genes: WP_089300965.1 and WP_089300966.1 and WP_089300967.1

18. Glycine betaine transport via proton symport, reversible
   Glycine betaine [extracellular space] + H+ [extracellular space] ⇌ Glycine betaine [cytosol] + H+ [cytosol]
   Genes: WP_089299546.1 or WP_089300052.1

19. Glycerol-3-phosphate : phosphate antiporter
   Phosphate [cytosol] + Glycerol 3-phosphate [extracellular space] → Glycerol 3-phosphate [cytosol] + Phosphate [extracellular space]

20. Glycogen transport in
   Glycogen [extracellular space] → Glycogen [cytosol]

21. Hexanesulfonate transport via ABC system
   ATP [cytosol] + H2O [cytosol] + Hexanesulfonate [extracellular space] → ADP [cytosol] + H+ [cytosol] + Phosphate [cytosol] + Hexanesulfonate [cytosol]

22. L lysine transport out via proton antiport reversible
   L-Lysine [cytosol] + H+ [extracellular space] → H+ [cytosol] + L-Lysine [extracellular space]
   Genes: WP_089302532.1

23. Magnesium transport in/out via permease (no H+)
   Magnesium [extracellular space] → Magnesium [cytosol]
   Genes: WP_089302188.1

24. Manganese transport via ABC system, EC 3.6.3.35
   ATP [cytosol] + H2O [cytosol] + Mn2+ [extracellular space] → ADP [cytosol] + H+ [cytosol] + Mn2+ [cytosol] + Phosphate [cytosol]
   Genes: WP_089300384.1 and WP_089300385.1 and WP_089300386.1 and WP_089300387.1

25. Molybdate transport via ABC system, EC 3.6.3.29
   ATP [cytosol] + H2O [cytosol] + Molybdate [extracellular space] → ADP [cytosol] + H+ [cytosol] + Molybdate [cytosol] + Phosphate [cytosol]

26. O-antigen unit (O5) translocase
   H+ [periplasm] + Undecaprenyl diphosphate galactose-rhamnose-mannose-abequose-acetyl [cytosol] → H+ [cytosol] + Undecaprenyl diphosphate galactose-rhamnose-mannose-abequose-acetyl [periplasm]

27. O-antigen unit (O5) translocase
   Undecaprenyl diphosphate galactose-rhamnose-mannose-abequose-acetyl [periplasm] → Undecaprenyl diphosphate galactose-rhamnose-mannose-abequose-acetyl [extracellular space]

28. Pdima translocase
   Phthiocerol dimycocerosate A (Mtb) [cytosol] → Phthiocerol dimycocerosate A (Mtb) [extracellular space]
   Genes: WP_089300213.1

29. Phosphate transport via ABC system, EC 3.6.3.27
   ATP [cytosol] + H2O [cytosol] + Phosphate [extracellular space] → ADP [cytosol] + H+ [cytosol] + 2 Phosphate [cytosol]
   Genes: WP_089300502.1

30. L-proline transport via ABC system
   ATP [cytosol] + H2O [cytosol] + L-Proline [extracellular space] → ADP [cytosol] + H+ [cytosol] + Phosphate [cytosol] + L-Proline [cytosol]
   Genes: WP_089300965.1 and WP_089300966.1 and WP_089300967.1

31. L-serine transport via ABC system (periplasm)
   ATP [cytosol] + H2O [cytosol] + L-Serine [periplasm] → ADP [cytosol] + H+ [cytosol] + Phosphate [cytosol] + L-Serine [cytosol]
   Genes: WP_089303489.1 and WP_089303490.1 and WP_089303491.1 and WP_089303492.1 and WP_089303494.1

32. SKMt2
   H+ [extracellular space] + Shikimate [extracellular space] ⇌ H+ [cytosol] + Shikimate [cytosol]

33. Spermidine transport via ABC system, EC 3.6.3.31
   ATP [cytosol] + H2O [cytosol] + Spermidine [extracellular space] → ADP [cytosol] + H+ [cytosol] + Phosphate [cytosol] + Spermidine [cytosol]

34. Sulfur diffusion
   Sulfur [extracellular space] ⇌ Sulfur [cytosol]
   Genes: none (spontaneous)

35. Sulfate transport via ABC system, EC 3.6.3.25
   ATP [cytosol] + H2O [cytosol] + Sulfate [extracellular space] → ADP [cytosol] + H+ [cytosol] + Phosphate [cytosol] + Sulfate [cytosol]
   Genes: WP_089300979.1

36. Thymine transport inout via proton symport
   H+ [extracellular space] + Thymine [extracellular space] ⇌ H+ [cytosol] + Thymine [cytosol]

37. L threonine reversible transport via proton symport
   H+ [extracellular space] + L-Threonine [extracellular space] ⇌ H+ [cytosol] + L-Threonine [cytosol]
   Genes: WP_089301813.1

38. Thiosulfate transport via ABC system, EC 3.6.3.25
   ATP [cytosol] + H2O [cytosol] + Thiosulfate [extracellular space] → ADP [cytosol] + H+ [cytosol] + Phosphate [cytosol] + Thiosulfate [cytosol]
   Genes: WP_089300979.1

39. Tetradecanoate transport via proton symport
   H+ [periplasm] + Tetradecanoate (n-C14:0) [periplasm] → H+ [cytosol] + Tetradecanoate (n-C14:0) [cytosol]
   Genes: WP_089302531.1

40. Uracil transport in via proton symport
   H+ [extracellular space] + Uracil [extracellular space] → H+ [cytosol] + Uracil [cytosol]
   Genes: WP_089302433.1

41. Urate permease
   H+ [extracellular space] + Urate [extracellular space] ⇌ H+ [cytosol] + Urate [cytosol]
   Genes: WP_089302486.1

42. Xanthine transport in via proton symport
   H+ [extracellular space] + Xanthine [extracellular space] → H+ [cytosol] + Xanthine [cytosol]
   Genes: WP_089302486.1

43. Cadminum transport out via antiport
   Cadmium [cytosol] + H+ [extracellular space] + Potassium [extracellular space] → H+ [cytosol] + Potassium [cytosol] + Cadmium [extracellular space]
   Genes: WP_089302650.1

44. NAKtr
   Potassium [cytosol] + Sodium [extracellular space] → Sodium [cytosol] + Potassium [extracellular space]
   Genes: WP_089303177.1

45. Potassium transport via uniport (facilitated diffusion)
   Potassium [extracellular space] → Potassium [cytosol]
   Genes: WP_089299934.1

46. Zinc transport out via antiport
   Zinc [cytosol] + H+ [extracellular space] + Potassium [extracellular space] → H+ [cytosol] + Potassium [cytosol] + Zinc [extracellular space]
   Genes: WP_089302650.1

47. Citrate transport in via Zn complex
   Citrate [extracellular space] + H+ [extracellular space] + Zinc [extracellular space] → Citrate [cytosol] + H+ [cytosol] + Zinc [cytosol]

Genes: WP_089303104.1, WP_089302650.1, WP_089301076.1, WP_089302837.1, WP_089301194.1, WP_089302531.1, WP_089301692.1, WP_089303052.1, WP_089300678.1, WP_089299386.1, WP_089299636.1, WP_089301525.1, WP_089300589.1, WP_089301317.1, WP_089301319.1, WP_089301524.1, WP_089300965.1, WP_089300966.1, WP_089300967.1, WP_089299546.1, WP_089300052.1, WP_089299934.1, WP_089302532.1, WP_089302188.1, WP_089300384.1, WP_089300385.1, WP_089300386.1, WP_089300387.1, WP_089303177.1, WP_089300213.1, WP_089300502.1, WP_089303489.1, WP_089303490.1, WP_089303491.1, WP_089303492.1, WP_089303494.1, WP_089300979.1, WP_089301813.1, WP_089302433.1, WP_089302486.1